Glycine biosynthesis in Leptospirillum ferrooxidans C2-3

Class: Amino-acid biosynthesis. Proteins placed by automatic annotation (unreviewed entries).

Sub-pathway: glycine from L-serine
Step 1 of 1: glycine hydroxymethyltransferase (EC 2.1.2.1). Genes: glyA (LFE_2135, I0IRA9)
  (6R)-5,10-methylene-5,6,7,8-tetrahydrofolate + glycine + H2O = (6S)-5,6,7,8-tetrahydrofolate + L-serine [RHEA:15481]
